D-alanine biosynthesis in Pilimelia terevasa

Class: Amino-acid biosynthesis. Proteins placed by automatic annotation (unreviewed entries).

Sub-pathway: D-alanine from L-alanine
Step 1 of 1: alanine racemase (EC 5.1.1.1). Genes: alr (GCM10010124_03310, A0A8J3FDS8)
  L-alanine = D-alanine [RHEA:20249]
